A KEGG organism pathway
Organism: Kocuria rosea (Prokaryotes > Bacteria > Actinomycetota > Kocuria)
Derived from the reference map by orthology, which does not show that the pathway is active here.

## Genes
mfd (EQG70_12445): transcription-repair coupling factor [K03723; EC 5.6.2.4]
uvrA (EQG70_10500): excinuclease ABC subunit UvrA [K03701]
EQG70_17720: excinuclease ABC subunit UvrA [K03701]
uvrB (EQG70_10560): excinuclease ABC subunit B [K03702]
uvrC (EQG70_10490): excinuclease ABC subunit UvrC [K03703]
EQG70_06580: ATP-dependent helicase [K03657; EC 5.6.2.4]
EQG70_06595: ATP-dependent helicase [K03657; EC 5.6.2.4]
pcrA (EQG70_13615): DNA helicase PcrA [K03657; EC 5.6.2.4]
polA (EQG70_10725): DNA polymerase I [K02335; EC 2.7.7.7]
ligA (EQG70_12170): NAD-dependent DNA ligase LigA [K01972; EC 6.5.1.2]
EQG70_13690: DEAD/DEAH box helicase [K10843; EC 5.6.2.4]

This pathway is Nucleotide excision repair - Kocuria rosea.
KEGG pathway krs03420
Class: Genetic Information Processing > Replication and repair

Nucleotide excision repair (NER) is a mechanism to recognize and repair bulky DNA damage caused by compounds, environmental carcinogens, and exposure to UV-light. In humans hereditary defects in the NER pathway are linked to at least three diseases: xeroderma pigmentosum (XP), Cockayne syndrome (CS), and trichothiodystrophy (TTD). The repair of damaged DNA involves at least 30 polypeptides within two different sub-pathways of NER known as transcription-coupled repair (TCR-NER) and global genome repair (GGR-NER). TCR refers to the expedited repair of lesions located in the actively transcribed strand of genes by RNA polymerase II (RNAP II). In GGR-NER the first step of damage recognition involves XPC-hHR23B complex together with XPE complex (in prokaryotes, uvrAB complex). The following steps of GGR-NER and TCR-NER are similar.
